Lipopolysaccharide biosynthesis in Paraburkholderia polaris

Class: Bacterial outer membrane biogenesis. Proteins placed by automatic annotation (unreviewed entries).

Member: 3-deoxy-8-phosphooctulonate synthase (EC 2.5.1.55). Genes: kdsA (HHL24_03115, A0A848IA09)
  D-arabinose 5-phosphate + phosphoenolpyruvate + H2O = 3-deoxy-alpha-D-manno-2-octulosonate-8-phosphate + phosphate [RHEA:14053]
